IMP biosynthesis via de novo pathway in Companilactobacillus ginsenosidimutans

Class: Purine metabolism. Proteins placed by automatic annotation (unreviewed entries).

Sub-pathway: IMP from 5-formamido-1-(5-phospho-D-ribosyl)imidazole-4-carboxamide
Step 1 of 1: IMP cyclohydrolase (EC 3.5.4.10); phosphoribosylaminoimidazolecarboxamide formyltransferase (EC 2.1.2.3). Genes: purH (ABM34_03290, A0A0H4QJ11)
  IMP + H2O = 5-formamido-1-(5-phospho-D-ribosyl)imidazole-4-carboxamide [RHEA:18445]
  (6R)-10-formyltetrahydrofolate + 5-amino-1-(5-phospho-beta-D-ribosyl)imidazole-4-carboxamide = 5-formamido-1-(5-phospho-D-ribosyl)imidazole-4-carboxamide + (6S)-5,6,7,8-tetrahydrofolate [RHEA:22192]

Sub-pathway: N(1)-(5-phospho-D-ribosyl)glycinamide from 5-phospho-alpha-D-ribose 1-diphosphate
Step 1 of 2: amidophosphoribosyltransferase (EC 2.4.2.14). Genes: purF (ABM34_03305, A0A0H4QI13)
  5-phospho-beta-D-ribosylamine + L-glutamate + diphosphate = 5-phospho-alpha-D-ribose 1-diphosphate + L-glutamine + H2O [RHEA:14905]
Step 2 of 2: phosphoribosylamine--glycine ligase (EC 6.3.4.13). Genes: purD (ABM34_03285, A0A0H4QFE9)
  5-phospho-beta-D-ribosylamine + glycine + ATP = N(1)-(5-phospho-beta-D-ribosyl)glycinamide + ADP + phosphate + H(+) [RHEA:17453]

Sub-pathway: N(2)-formyl-N(1)-(5-phospho-D-ribosyl)glycinamide from N(1)-(5-phospho-D-ribosyl)glycinamide (10-formyl THF route)
Step 1 of 1: phosphoribosylglycinamide formyltransferase 1 (EC 2.1.2.2). Genes: purN (ABM34_03295, A0A0H4QE80)
  N(1)-(5-phospho-beta-D-ribosyl)glycinamide + (6R)-10-formyltetrahydrofolate = N(2)-formyl-N(1)-(5-phospho-beta-D-ribosyl)glycinamide + (6S)-5,6,7,8-tetrahydrofolate + H(+) [RHEA:15053]

Sub-pathway: 5-amino-1-(5-phospho-D-ribosyl)imidazole from N(2)-formyl-N(1)-(5-phospho-D-ribosyl)glycinamide
Step 1 of 2: phosphoribosylformylglycinamidine synthase (EC 6.3.5.3). Genes: purS (ABM34_03320, A0A0H4QE84), purL (ABM34_03310, A0A0H4QFF3)
  N(2)-formyl-N(1)-(5-phospho-beta-D-ribosyl)glycinamide + L-glutamine + ATP + H2O = 2-formamido-N(1)-(5-O-phospho-beta-D-ribosyl)acetamidine + L-glutamate + ADP + phosphate + H(+) [RHEA:17129]
Step 1 of 2: phosphoribosylformylglycinamidine synthase (EC 6.3.5.3); glutaminase (EC 3.5.1.2). Genes: purQ (ABM34_03315, A0A0H4QJ17)
  N(2)-formyl-N(1)-(5-phospho-beta-D-ribosyl)glycinamide + L-glutamine + ATP + H2O = 2-formamido-N(1)-(5-O-phospho-beta-D-ribosyl)acetamidine + L-glutamate + ADP + phosphate + H(+) [RHEA:17129]
  L-glutamine + H2O = L-glutamate + NH4(+) [RHEA:15889]
Step 2 of 2: phosphoribosylformylglycinamidine cyclo-ligase (EC 6.3.3.1). Genes: purM (ABM34_03300, A0A0H4QYV7)
  2-formamido-N(1)-(5-O-phospho-beta-D-ribosyl)acetamidine + ATP = 5-amino-1-(5-phospho-beta-D-ribosyl)imidazole + ADP + phosphate + H(+) [RHEA:23032]

Sub-pathway: 5-amino-1-(5-phospho-D-ribosyl)imidazole-4-carboxylate from 5-amino-1-(5-phospho-D-ribosyl)imidazole (N5-CAIR route)
Step 1 of 2: 5-(carboxyamino)imidazole ribonucleotide synthase (EC 6.3.4.18). Genes: purK (ABM34_03330, A0A0H4QI18)
  5-amino-1-(5-phospho-beta-D-ribosyl)imidazole + hydrogencarbonate + ATP = 5-carboxyamino-1-(5-phospho-D-ribosyl)imidazole + ADP + phosphate + 2 H(+) [RHEA:19317]
Step 2 of 2: 5-(carboxyamino)imidazole ribonucleotide mutase (EC 5.4.99.18). Genes: purE (ABM34_03335, A0A0H4QFF7)
  5-carboxyamino-1-(5-phospho-D-ribosyl)imidazole + H(+) = 5-amino-1-(5-phospho-D-ribosyl)imidazole-4-carboxylate [RHEA:13193]

Sub-pathway: 5-amino-1-(5-phospho-D-ribosyl)imidazole-4-carboxamide from 5-amino-1-(5-phospho-D-ribosyl)imidazole-4-carboxylate
Step 1 of 2: phosphoribosylaminoimidazolesuccinocarboxamide synthase (EC 6.3.2.6). Genes: purC (ABM34_03325, A0A0H4QYW3)
  5-amino-1-(5-phospho-D-ribosyl)imidazole-4-carboxylate + L-aspartate + ATP = (2S)-2-[5-amino-1-(5-phospho-beta-D-ribosyl)imidazole-4-carboxamido]succinate + ADP + phosphate + 2 H(+) [RHEA:22628]
Step 2 of 2: adenylosuccinate lyase (EC 4.3.2.2). Genes: ABM34_11440 (A0A0H4QLU1)
  (2S)-2-[5-amino-1-(5-phospho-beta-D-ribosyl)imidazole-4-carboxamido]succinate = 5-amino-1-(5-phospho-beta-D-ribosyl)imidazole-4-carboxamide + fumarate [RHEA:23920]
  N(6)-(1,2-dicarboxyethyl)-AMP = fumarate + AMP [RHEA:16853]
